Organism: Carpinus fangiana
Source: MapMan bin assignment (PLAZA 5.0)

Ketopantoate hydroxymethyltransferase (2):
Cfa001640, Cfa003872

Pantoate:beta-alanine ligase (2):
Cfa002558, Cfa025604

MapMan bin: Coenzyme metabolism > coenzyme A biosynthesis > pantothenate biosynthesis
Identifier: 7.4.1
Parent bin: Coenzyme metabolism > coenzyme A biosynthesis
Child terms with annotated genes: Coenzyme metabolism > coenzyme A biosynthesis > pantothenate biosynthesis > ketopantoate hydroxymethyltransferase (2); Coenzyme metabolism > coenzyme A biosynthesis > pantothenate biosynthesis > pantoate:beta-alanine ligase (2)
